Pathway: Selenocompound metabolism - Rivularia sp. PCC 7116
KEGG pathway riv00450
Organism: Rivularia sp. PCC 7116 (Prokaryotes > Bacteria > Cyanobacteriota > Rivularia)
Projected from a reference pathway through KEGG orthologs, so not all of it need apply to this organism.
Class: Metabolism > Metabolism of other amino acids

Reactions
- L-Selenocysteine => L-Alanine + Hydrogen selenide. L-Selenocysteine + Reduced acceptor <=> Hydrogen selenide + L-Alanine + Acceptor (R03599, EC 4.4.1.16). Catalysed by cysteine desulfurase / selenocysteine lyase: Riv7116_6875.
- Hydrogen selenide => Selenophosphoric acid. ATP + Hydrogen selenide + H2O <=> AMP + Selenophosphoric acid + Orthophosphate (R03595, EC 2.7.9.3). Catalysed by selenide, water dikinase: Riv7116_6561.
- Selenate => Adenylyl selenate. ATP + Selenate <=> Diphosphate + Adenylyl selenate (R04929, EC 2.7.7.4). Catalysed by sulfate adenylyltransferase: Riv7116_0475, Riv7116_0986, Riv7116_5072.
- Selenohomocysteine => L-Selenomethionine. Selenohomocysteine + 5-Methyltetrahydropteroyltri-L-glutamate <=> L-Selenomethionine + Tetrahydropteroyltri-L-glutamate (R09365, EC 2.1.1.13). Catalysed by 5-methyltetrahydrofolate--homocysteine methyltransferase: Riv7116_1571.
- L-Selenomethionine => Selenomethionyl-tRNA(Met). ATP + L-Selenomethionine + tRNA(Met) <=> AMP + Diphosphate + Selenomethionyl-tRNA(Met) (R04773, EC 6.1.1.10). Catalysed by methionyl-tRNA synthetase: Riv7116_0109.
- Selenite => Hydrogen selenide. Hydrogen selenide + 3 NADP+ + 3 H2O <=> Selenite + 3 NADPH + 5 H+ (R03596, EC 1.8.1.9). Catalysed by thioredoxin reductase (NADPH): Riv7116_2945, Riv7116_3851, Riv7116_5067, Riv7116_5238, Riv7116_6495.
- Methylselenic acid => Methaneselenol. 2 NADPH + 2 H+ + Methylselenic acid <=> 2 NADP+ + 2 H2O + Methaneselenol (R09372, EC 1.8.1.9). Catalysed by thioredoxin reductase (NADPH): Riv7116_2945, Riv7116_3851, Riv7116_5067, Riv7116_5238, Riv7116_6495.
